Amino acid metabolism > aspartate group amino acid biosynthesis > aspartate-derived amino acids > methionine biosynthesis > salvage pathway > methylthioadenosine nucleosidase *(MTN)
Solanum tuberosum, MapMan bin assignment (Mercator4 v7, UniTato)

Identifier: 4.2.2.6.4.1
Parent bin: Amino acid metabolism > aspartate group amino acid biosynthesis > aspartate-derived amino acids > methionine biosynthesis > salvage pathway

Genes assigned to this bin (1):
- Soltu.DM.01G050640
